# Cell cycle organisation > DNA replication > preinitiation > DNA topoisomerase (TOP2)

Organism: Carpinus fangiana
Source: MapMan bin assignment (PLAZA 5.0)

Genes assigned to this bin (1):
- Cfa010797

Identifier: 13.2.1.6
Parent bin: Cell cycle organisation > DNA replication > preinitiation
